DTTP biosynthesis in Capronia coronata CBS 617.96

Class: Pyrimidine metabolism. Proteins placed by automatic annotation (unreviewed entries).

Member: thymidylate synthase (EC 2.1.1.45). Genes: A1O1_04309 (W9YNE3)
  dUMP + (6R)-5,10-methylene-5,6,7,8-tetrahydrofolate = 7,8-dihydrofolate + dTMP [RHEA:12104]
